Hydrogen sulfide biosynthesis in Clostridium saccharobutylicum DSM 13864

Class: Sulfur metabolism. Proteins placed by automatic annotation (unreviewed entries).

Sub-pathway: sulfite from sulfate
Step 1 of 3: sulfate adenylyltransferase (EC 2.7.7.4). Genes: cysD (CLSA_c38930, U5MWC3)
  sulfate + ATP + H(+) = adenosine 5'-phosphosulfate + diphosphate [RHEA:18133]
